tRNA modification in Sinomicrobium kalidii HD2P242

Genome GCF_021183825.1 (Bacteroidota); 34 of 67 orthologous groups present.

- DusA, tRNA-dihydrouridine synthase (COG0042; EC 1.3.1.91): LS482_RS09330 (WP_233031513.1, 330 aa)
- MiaA, tRNA A37 N6-isopentenylltransferase MiaA (COG0324; EC 2.5.1.75): LS482_RS21425 (WP_233029641.1, 307 aa)
- MiaB, tRNA A37 methylthiotransferase MiaB (COG0621; EC 2.8.4.3): LS482_RS05690 (WP_233030786.1, 490 aa), LS482_RS15505 (WP_233028421.1, 437 aa), LS482_RS18030 (WP_233028906.1, 445 aa)
- MiaE, tRNA isopentenyl-2-thiomethyl-A37 hydroxylase MiaE (COG4445): LS482_RS18380 (WP_233028975.1, 193 aa)
- TsaB, tRNA A37 threonylcarbamoyladenosine modification protein TsaB (COG1214): LS482_RS14190 (WP_233028174.1, 227 aa)
- TsaC, tRNA A37 threonylcarbamoyladenosine synthetase subunit TsaC/SUA5/YrdC (COG0009; EC 2.7.7.87): LS482_RS02430 (WP_233030162.1, 186 aa), LS482_RS20695 (WP_233029496.1, 207 aa)
- TsaD, tRNA A37 threonylcarbamoyltransferase TsaD (COG0533; EC 2.3.1.234): LS482_RS03370 (WP_233030344.1, 340 aa)
- TsaE, tRNA A37 threonylcarbamoyladenosine biosynthesis protein TsaE (COG0802): LS482_RS16925 (WP_233028696.1, 135 aa)
- TrmB, tRNA G46 N7-methylase TrmB (COG0220; EC 2.1.1.33): LS482_RS02150 (WP_233030108.1, 223 aa)
- TrmD, tRNA G37 N-methylase TrmD (COG0336; EC 2.1.1.228): LS482_RS18225 (WP_233028944.1, 225 aa)
- MnmA, tRNA U34 2-thiouridine synthase MnmA/TrmU, contains the PP-loop ATPase domain (COG0482; EC 2.8.1.13): LS482_RS12440 (WP_233027847.1, 395 aa)
- MnmC, tRNA U34 5-methylaminomethyl-2-thiouridine-forming methyltransferase MnmC (COG4121; EC 2.1.1.61): LS482_RS04035 (WP_233030470.1, 219 aa)
- MnmE, tRNA U34 5-carboxymethylaminomethyl modifying GTPase MnmE/TrmE (COG0486): LS482_RS02915 (WP_233030255.1, 461 aa)
- MnmG, tRNA U34 5-carboxymethylaminomethyl modifying enzyme MnmG/GidA (COG0445): LS482_RS09225 (WP_233031494.1, 623 aa)
- PcnB, tRNA nucleotidyltransferase/poly(A) polymerase (COG0617; EC 2.7.7.72): LS482_RS02435 (WP_233030163.1, 475 aa)
- QueA, S-adenosylmethionine:tRNA-ribosyltransferase-isomerase (queuine synthetase) (COG0809; EC 2.4.99.17): LS482_RS03895 (WP_233030443.1, 349 aa)
- QueD, 6-pyruvoyl-tetrahydropterin synthase (COG0720; EC 4.1.2.50): LS482_RS03680 (WP_233030402.1, 136 aa), LS482_RS10710 (WP_233027527.1, 151 aa)
- QueE, 7-carboxy-7-deazaguanine synthase NrdG/QueE (COG0602; EC:4.3.99.3): LS482_RS05840 (WP_233030814.1, 210 aa)
- QueG, Epoxyqueuosine reductase QueG (queuosine biosynthesis) (COG1600; EC 1.17.99.6): LS482_RS11385 (WP_233031820.1, 314 aa)
- SpoU, tRNA G18 (ribose-2'-O)-methylase SpoU (COG0566; EC 2.1.1.34): LS482_RS00390 (WP_233029758.1, 220 aa), LS482_RS00840 (WP_233029845.1, 267 aa), LS482_RS03050 (WP_233030281.1, 243 aa), LS482_RS03405 (WP_233030351.1, 168 aa), LS482_RS12185 (WP_233027801.1, 247 aa), LS482_RS13675 (WP_233028077.1, 179 aa)
- TadA, tRNA(Arg) A34 adenosine deaminase TadA (COG0590; EC 3.5.4.33): LS482_RS05180 (WP_233030686.1, 147 aa)
- RluF, tRNA(Tyr)-35 pseudouridylate synthase RluF (COG1187): LS482_RS07865 (WP_233031227.1, 275 aa)
- Tgt, Queuine/archaeosine tRNA-ribosyltransferase (COG0343; EC 2.4.2.29): LS482_RS15375 (WP_233028396.1, 376 aa)
- TilS, tRNA(Ile)-lysidine synthase TilS/MesJ or tRNA-C32 2-thiocytidine synthase TtcA (COG0037; EC 6.3.4.19;EC 2.8.1.-): LS482_RS16830 (WP_233028677.1, 453 aa)
- Trm4, tRNA-C34 or C48 C5-methylase Trm4/Trm9 (COG0144; EC:2.1.1.229;EC 2.1.1.-): LS482_RS21640 (WP_233029680.1, 404 aa)
- TrmA, tRNA/tmRNA/rRNA uracil-C5-methylase, TrmA/RlmC/RlmD family (COG2265; EC 2.1.1.35;EC 2.1.1.189;EC 2.1.1.190): LS482_RS12405 (WP_233027840.1, 471 aa)
- Dcm, tRNA-C38 C5-methylase DNMT2/TRDMT1 (COG0270; EC 2.1.1.204): LS482_RS08725 (WP_233031395.1, 411 aa)
- CmoM, tRNA-U34 5-carboxymethoxyuridine methylase CmoM (COG2227; EC:2.1.1.-): LS482_RS09215 (WP_233031492.1, 288 aa), LS482_RS14905 (WP_233028317.1, 212 aa), LS482_RS15340 (WP_233028389.1, 199 aa), LS482_RS17650 (WP_233028833.1, 207 aa)
- TapT, tRNA-U47 aminocarboxypropyltransferase TapT (COG1187; EC:2.5.1.25): LS482_RS07865 (WP_233031227.1, 275 aa)
- TrmN6, tRNA1(Val) A37 N6-methylase TrmN6 (COG4123; EC 2.1.1.223): LS482_RS10900 (WP_233027564.1, 241 aa)
- TrmR, tRNA 5-hydroxyU34 O-methylase TrmR/YrrM (COG4122; EC 2.1.1.-): LS482_RS17855 (WP_233028871.1, 213 aa)
- Trm14, tRNA-G6 N2-methylase Trm14 (COG0116; EC 2.1.1.256): LS482_RS12385 (WP_233027836.1, 387 aa)
- TruA, tRNA-U38,U39,U40 pseudouridine synthase TruA (COG0101; EC 5.4.99.12): LS482_RS03730 (WP_233030412.1, 255 aa)
- TruB, tRNA-U55 pseudouridine synthase TruB (COG0130; EC 5.4.99.25): LS482_RS06625 (WP_233030964.1, 232 aa)
Not found in this genome: TcdA (COG1179), Bud32 (COG3642), Pcc1 (COG2892), Trm11 (COG1041), QueC (COG0603), QueFC (COG0780), CCA1 (COG1746), Cgi121 (COG1617), Gcd14 (COG2519), Pus10 (COG1258), SEN2 (COG1676), SelU (COG2603), Tan1 (COG1818), Thg1 (COG4021), TiaS (COG1571), TmcA (COG1444), TmcAL (COG1323), Trl1 (COG5324), Trm5 (COG2520), Trm7 (COG0293), TrmFO (COG1206), TrmJ (COG0565), CmoB (COG0500), TrmK (COG2384), TrmL (COG0219), TrmO (COG1720), TrmY (COG1901), Trm1 (COG1867), Trm10 (COG2419), TruD (COG0585), Tyw1 (COG0731), Tyw3 (COG1590),  (COG2117)
